Glycolysis in Shouchella clausii KSM-K16

Class: Carbohydrate degradation. Proteins placed by automatic annotation (unreviewed entries).

Sub-pathway: D-glyceraldehyde 3-phosphate and glycerone phosphate from D-glucose
Step 3 of 4: 6-phosphofructokinase (EC 2.7.1.11). Genes: ABC3502 (Q5WC75)
  beta-D-fructose 6-phosphate + ATP = beta-D-fructose 1,6-bisphosphate + ADP + H(+) [RHEA:16109]

Sub-pathway: pyruvate from D-glyceraldehyde 3-phosphate
Step 5 of 5: pyruvate kinase (EC 2.7.1.40). Genes: pykA (ABC2718, Q5WEF7)
  pyruvate + ATP = phosphoenolpyruvate + ADP + H(+) [RHEA:18157]
